Gut microbiome atlas model msp_1851: Pyruvate metabolism
Organism: unclassified Blautia (metagenomic species pangenome msp_1851)
9 reactions.
The model file names no subsystems; reactions are grouped by the subsystem or pathway that their identifiers have in BiGG, VMH, KEGG or MetaCyc, so a group may be only a fragment of its pathway.

1. (S)-Malate:NADP+ oxidoreductase(oxaloacetate-decarboxylating) (rxn00159), EC 1.1.1.38, 1.1.1.39, 1.1.1.40, 4.1.1.3
   NAD + L-Malate <=> NADH + CO2 + Pyruvate  (cytosol)

2. Acetyl-CoA:formate C-acetyltransferase (rxn00157), EC 2.3.1.54
   CoA + Pyruvate => Acetyl-CoA + Formate  (cytosol)

3. Acetyl-CoA:propanoate CoA-transferase (rxn00677), EC 2.8.3.1
   Acetyl-CoA + Propionate <=> Acetate + Propionyl-CoA  (cytosol)

4. (S)-Malate:NADP+ oxidoreductase(oxaloacetate-decarboxylating) (rxn00161), EC 1.1.1.38, 1.1.1.39, 1.1.1.40, 4.1.1.3
   NADP + L-Malate <=> NADPH + CO2 + Pyruvate  (cytosol)

5. (R)-Lactate:NAD+ oxidoreductase (rxn00500), EC 1.1.1.28
   NADH + Pyruvate + H+ => NAD + D-Lactate  (cytosol)

6. Oxaloacetate carboxy-lyase (rxn00162), EC 4.1.1.3
   Oxaloacetate + H+ => CO2 + Pyruvate  (cytosol)

7. Acetyl phosphate phosphohydrolase (rxn00227), EC 3.6.1.7
   H2O + Acetylphosphate => Phosphate + Acetate + 2 H+  (cytosol)

8. S-(2-Hydroxyacyl)glutathione hydrolase (rxn01274), EC 3.1.2.6
   H2O + (R)-S-Lactoylglutathione => GSH + H+ + D-Lactate  (cytosol)

9. NTP:pyruvate O2-phosphotransferase (rxn01667), EC 2.7.1.40
   Phosphoenolpyruvate + NDP => Pyruvate + NTP  (cytosol)